Target: Ccnc
Organism: Mus musculus (translated from human by orthology)
Evidence: text mining, prediction, high-throughput screens or automatic expansion of pathway diagrams; not curated as such by hand
Identifier: Q62447
Protein name: Cyclin-C

Text-mined or predicted regulation:
1. Transcription factors without a cited paper, each regulates transcription of Ccnc: Brca1 [ENCODE-proximal]; Ctcf, E2f1, E2f4, Ets1, Foxa1, Stat1, Tal1, Tfap2c [PAZAR, DoRothEA confidence D]